Pyrimidine degradation in Mariprofundus aestuarium CP-5

Genome GCF_002795805.1 (Other_Proteobacteria); 2 of 7 orthologous groups present.

- PncA, Ureidoacrylate amidohydrolase (COG1335; EC 3.5.1.110): Ga0123461_RS05490 (WP_100277411.1, 206 aa)
  (1) (Z)-3-ureidoacrylate + H2O + H(+) = (Z)-3-aminoacrylate + NH4(+) + CO2. (2) (Z)-2-methylureidoacrylate + H2O + H(+) = (Z)-2-methylaminoacrylate + NH4(+) + CO2
- RidA, Enamine deaminase RidA (COG0251; EC 3.5.99.10): Ga0123461_RS05665 (WP_100277442.1, 128 aa), Ga0123461_RS07350 (WP_100277734.1, 120 aa)
  (1) 2-iminobutanoate + H2O = 2-oxobutanoate + NH4(+). (2) 2-iminopropanoate + H2O = pyruvate + NH4(+)
Not found in this genome: SsuD (COG2141), NfnB (COG0778), YdfG (COG4221), RutF (COG1853), UraA (COG2233)
